Pathway: Lipoic acid metabolism - Pseudomonas yamanorum
KEGG pathway pym00785
Organism: Pseudomonas yamanorum (Prokaryotes > Bacteria > other Gammaproteobacteria > Pseudomonas)
Projected from a reference pathway through KEGG orthologs, so not all of it need apply to this organism.
Class: Metabolism > Metabolism of cofactors and vitamins

## Pyruvate oxidation, pyruvate => acetyl-CoA (module M00307, complete in this genome)
(1) Pyruvate + Thiamin diphosphate => 2-(alpha-Hydroxyethyl)thiamine diphosphate. Pyruvate + Thiamin diphosphate <=> 2-(alpha-Hydroxyethyl)thiamine diphosphate + CO2 (R00014, EC 1.2.4.1). Catalysed by pyruvate dehydrogenase E1 component: AK972_1868, AK972_2513, AK972_5455.
(2) 2-(alpha-Hydroxyethyl)thiamine diphosphate + Enzyme N6-(lipoyl)lysine <=> [Dihydrolipoyllysine-residue acetyltransferase] S-acetyldihydrolipoyllysine + Thiamin diphosphate (R03270, EC 1.2.4.1). Catalysed by pyruvate dehydrogenase E1 component: AK972_1868, AK972_2513, AK972_5455.
(3) [Dihydrolipoyllysine-residue acetyltransferase] S-acetyldihydrolipoyllysine => Acetyl-CoA + Enzyme N6-(dihydrolipoyl)lysine. Acetyl-CoA + Enzyme N6-(dihydrolipoyl)lysine <=> CoA + [Dihydrolipoyllysine-residue acetyltransferase] S-acetyldihydrolipoyllysine (R02569, EC 2.3.1.12). Catalysed by pyruvate dehydrogenase E2 component (dihydrolipoyllysine-residue acetyltransferase): AK972_5456.
Alternative to steps 1-3: Pyruvate => Acetyl-CoA. Pyruvate + CoA + NAD+ <=> Acetyl-CoA + CO2 + NADH + H+ (R00209, EC 1.2.1.104). Catalysed by pyruvate dehydrogenase E1 component: AK972_1868, AK972_2513, AK972_5455; dihydrolipoyl dehydrogenase: AK972_1581, AK972_1819; pyruvate dehydrogenase E2 component (dihydrolipoyllysine-residue acetyltransferase): AK972_5456.
(4) Enzyme N6-(dihydrolipoyl)lysine <=> Enzyme N6-(lipoyl)lysine. Enzyme N6-(dihydrolipoyl)lysine + NAD+ <=> Enzyme N6-(lipoyl)lysine + NADH + H+ (R07618, EC 1.8.1.4). Catalysed by dihydrolipoyl dehydrogenase: AK972_1581, AK972_1819.

## Lipoic acid biosynthesis, plants and bacteria, octanoyl-ACP => dihydrolipoyl-E2/H (module M00881, complete in this genome)
(1) Octanoyl-[acp] => [Lipoyl-carrier protein E2]-N6-octanoyl-L-lysine. Octanoyl-[acp] + Lipoyl-carrier protein E2 <=> [Lipoyl-carrier protein E2]-N6-octanoyl-L-lysine + Acyl-carrier protein (R12427, EC 2.3.1.181). Catalysed by lipoyl(octanoyl) transferase: AK972_0509.
(2) [Lipoyl-carrier protein E2]-N6-octanoyl-L-lysine => Enzyme N6-(dihydrolipoyl)lysine. [Lipoyl-carrier protein E2]-N6-octanoyl-L-lysine + [Fe-S] cluster scaffold protein carrying a [4Fe-4S]2+ cluster + 2 S-Adenosyl-L-methionine + 2 Reduced [2Fe-2S] ferredoxin + 8 H+ <=> Enzyme N6-(dihydrolipoyl)lysine + [Fe-S] cluster scaffold protein + 2 Hydrogen sulfide + 4 Fe2+ + 2 L-Methionine + 2 5'-Deoxyadenosine + 2 Oxidized [2Fe-2S] ferredoxin (R12423, EC 2.8.1.8). Catalysed by lipoyl synthase: AK972_0510.
(3) From the substrate of step 1: Octanoyl-[acp] => [Glycine cleavage system H]-N6-octanoyl-L-lysine. Octanoyl-[acp] + Glycine cleavage system H <=> [Glycine cleavage system H]-N6-octanoyl-L-lysine + Acyl-carrier protein (R12428, EC 2.3.1.181). Catalysed by lipoyl(octanoyl) transferase: AK972_0509.
(4) [Glycine cleavage system H]-N6-octanoyl-L-lysine => Dihydrolipoylprotein. [Glycine cleavage system H]-N6-octanoyl-L-lysine + [Fe-S] cluster scaffold protein carrying a [4Fe-4S]2+ cluster + 2 S-Adenosyl-L-methionine + 2 Reduced [2Fe-2S] ferredoxin + 8 H+ <=> Dihydrolipoylprotein + [Fe-S] cluster scaffold protein + 2 Hydrogen sulfide + 4 Fe2+ + 2 L-Methionine + 2 5'-Deoxyadenosine + 2 Oxidized [2Fe-2S] ferredoxin (R12424, EC 2.8.1.8). Catalysed by lipoyl synthase: AK972_0510.

## Glycine cleavage system (module M00621, complete in this genome)
(1) Glycine + Lipoylprotein <=> [Protein]-S8-aminomethyldihydrolipoyllysine + CO2 (R03425, EC 1.4.4.2). Catalysed by glycine cleavage system P protein (glycine dehydrogenase): AK972_1138.
(2) [Protein]-S8-aminomethyldihydrolipoyllysine + Tetrahydrofolate <=> Dihydrolipoylprotein + 5,10-Methylenetetrahydrofolate + Ammonia (R04125, EC 2.1.2.10). Catalysed by glycine cleavage system T protein (aminomethyltransferase): AK972_0054, AK972_1136.
(3) Dihydrolipoylprotein <=> Lipoylprotein. Dihydrolipoylprotein + NAD+ <=> Lipoylprotein + NADH + H+ (R03815, EC 1.8.1.4). Catalysed by dihydrolipoyl dehydrogenase: AK972_1581, AK972_1819.
(4) From the substrate of step 2: Glycine + Tetrahydrofolate => Ammonia + 5,10-Methylenetetrahydrofolate. Glycine + Tetrahydrofolate + NAD+ <=> 5,10-Methylenetetrahydrofolate + Ammonia + CO2 + NADH + H+ (R01221, EC 1.4.1.27). Catalysed by glycine cleavage system P protein (glycine dehydrogenase): AK972_1138; dihydrolipoyl dehydrogenase: AK972_1581, AK972_1819; glycine cleavage system T protein (aminomethyltransferase): AK972_0054, AK972_1136; glycine cleavage system H protein: AK972_0055, AK972_1139.

## Further reactions
Links Enzyme N6-(dihydrolipoyl)lysine + 2-Methylpropanoyl-CoA and [Dihydrolipoyllysine-residue (2-methylpropanoyl)transferase] S-(2-methylpropanoyl)dihydrolipoyllysine. 2-Methylpropanoyl-CoA + Enzyme N6-(dihydrolipoyl)lysine <=> CoA + [Dihydrolipoyllysine-residue (2-methylpropanoyl)transferase] S-(2-methylpropanoyl)dihydrolipoyllysine (R02662, EC 2.3.1.168). Catalysed by 2-oxoisovalerate dehydrogenase E2 component (dihydrolipoyl transacylase): AK972_1820.
Links Enzyme N6-(dihydrolipoyl)lysine + (S)-2-Methylbutanoyl-CoA and [Dihydrolipoyllysine-residue (2-methylpropanoyl)transferase] S-(2-methylbutanoyl)dihydrolipoyllysine. (S)-2-Methylbutanoyl-CoA + Enzyme N6-(dihydrolipoyl)lysine <=> CoA + [Dihydrolipoyllysine-residue (2-methylpropanoyl)transferase] S-(2-methylbutanoyl)dihydrolipoyllysine (R03174, EC 2.3.1.168). Catalysed by 2-oxoisovalerate dehydrogenase E2 component (dihydrolipoyl transacylase): AK972_1820.
Links Enzyme N6-(dihydrolipoyl)lysine + 3-Methylbutanoyl-CoA and [Dihydrolipoyllysine-residue (2-methylpropanoyl)transferase] S-(3-methylbutanoyl)dihydrolipoyllysine. 3-Methylbutanoyl-CoA + Enzyme N6-(dihydrolipoyl)lysine <=> CoA + [Dihydrolipoyllysine-residue (2-methylpropanoyl)transferase] S-(3-methylbutanoyl)dihydrolipoyllysine (R04097, EC 2.3.1.168). Catalysed by 2-oxoisovalerate dehydrogenase E2 component (dihydrolipoyl transacylase): AK972_1820.
2-Oxoglutarate + Thiamin diphosphate => 3-Carboxy-1-hydroxypropyl-ThPP. 2-Oxoglutarate + Thiamin diphosphate <=> 3-Carboxy-1-hydroxypropyl-ThPP + CO2 (R00621, EC 1.2.4.2). Catalysed by 2-oxoglutarate dehydrogenase E1 component: AK972_1579.
3-Carboxy-1-hydroxypropyl-ThPP + Enzyme N6-(lipoyl)lysine <=> [Dihydrolipoyllysine-residue succinyltransferase] S-succinyldihydrolipoyllysine + Thiamin diphosphate (R03316, EC 1.2.4.2). Catalysed by 2-oxoglutarate dehydrogenase E1 component: AK972_1579.
Links Thiamin diphosphate + 3-Methyl-2-oxobutanoic acid and 2-Methyl-1-hydroxypropyl-ThPP. 3-Methyl-2-oxobutanoic acid + Thiamin diphosphate <=> 2-Methyl-1-hydroxypropyl-ThPP + CO2 (R07599, EC 1.2.4.4). Catalysed by 2-oxoisovalerate dehydrogenase E1 component subunit alpha: AK972_1822; 2-oxoisovalerate dehydrogenase E1 component subunit beta: AK972_1821.
Links 2-Methyl-1-hydroxypropyl-ThPP + Enzyme N6-(lipoyl)lysine and Thiamin diphosphate + [Dihydrolipoyllysine-residue (2-methylpropanoyl)transferase] S-(2-methylpropanoyl)dihydrolipoyllysine. 2-Methyl-1-hydroxypropyl-ThPP + Enzyme N6-(lipoyl)lysine <=> [Dihydrolipoyllysine-residue (2-methylpropanoyl)transferase] S-(2-methylpropanoyl)dihydrolipoyllysine + Thiamin diphosphate (R07600, EC 1.2.4.4). Catalysed by 2-oxoisovalerate dehydrogenase E1 component subunit alpha: AK972_1822; 2-oxoisovalerate dehydrogenase E1 component subunit beta: AK972_1821.
Links Thiamin diphosphate + 4-Methyl-2-oxopentanoate and 3-Methyl-1-hydroxybutyl-ThPP. 4-Methyl-2-oxopentanoate + Thiamin diphosphate <=> 3-Methyl-1-hydroxybutyl-ThPP + CO2 (R07601, EC 1.2.4.4). Catalysed by 2-oxoisovalerate dehydrogenase E1 component subunit alpha: AK972_1822; 2-oxoisovalerate dehydrogenase E1 component subunit beta: AK972_1821.
Links 3-Methyl-1-hydroxybutyl-ThPP + Enzyme N6-(lipoyl)lysine and Thiamin diphosphate + [Dihydrolipoyllysine-residue (2-methylpropanoyl)transferase] S-(3-methylbutanoyl)dihydrolipoyllysine. 3-Methyl-1-hydroxybutyl-ThPP + Enzyme N6-(lipoyl)lysine <=> [Dihydrolipoyllysine-residue (2-methylpropanoyl)transferase] S-(3-methylbutanoyl)dihydrolipoyllysine + Thiamin diphosphate (R07602, EC 1.2.4.4). Catalysed by 2-oxoisovalerate dehydrogenase E1 component subunit alpha: AK972_1822; 2-oxoisovalerate dehydrogenase E1 component subunit beta: AK972_1821.
Links Thiamin diphosphate + (S)-3-Methyl-2-oxopentanoic acid and 2-Methyl-1-hydroxybutyl-ThPP. (S)-3-Methyl-2-oxopentanoic acid + Thiamin diphosphate <=> 2-Methyl-1-hydroxybutyl-ThPP + CO2 (R07603, EC 1.2.4.4). Catalysed by 2-oxoisovalerate dehydrogenase E1 component subunit alpha: AK972_1822; 2-oxoisovalerate dehydrogenase E1 component subunit beta: AK972_1821.
Links 2-Methyl-1-hydroxybutyl-ThPP + Enzyme N6-(lipoyl)lysine and Thiamin diphosphate + [Dihydrolipoyllysine-residue (2-methylpropanoyl)transferase] S-(2-methylbutanoyl)dihydrolipoyllysine. 2-Methyl-1-hydroxybutyl-ThPP + Enzyme N6-(lipoyl)lysine <=> [Dihydrolipoyllysine-residue (2-methylpropanoyl)transferase] S-(2-methylbutanoyl)dihydrolipoyllysine + Thiamin diphosphate (R07604, EC 1.2.4.4). Catalysed by 2-oxoisovalerate dehydrogenase E1 component subunit alpha: AK972_1822; 2-oxoisovalerate dehydrogenase E1 component subunit beta: AK972_1821.
[Dihydrolipoyllysine-residue succinyltransferase] S-glutaryldihydrolipoyllysine => Enzyme N6-(dihydrolipoyl)lysine + Glutaryl-CoA. Glutaryl-CoA + Enzyme N6-(dihydrolipoyl)lysine <=> CoA + [Dihydrolipoyllysine-residue succinyltransferase] S-glutaryldihydrolipoyllysine (R02571, EC 2.3.1.61). Catalysed by 2-oxoglutarate dehydrogenase E2 component (dihydrolipoamide succinyltransferase): AK972_1580.
[Dihydrolipoyllysine-residue succinyltransferase] S-succinyldihydrolipoyllysine => Succinyl-CoA + Enzyme N6-(dihydrolipoyl)lysine. Succinyl-CoA + Enzyme N6-(dihydrolipoyl)lysine <=> CoA + [Dihydrolipoyllysine-residue succinyltransferase] S-succinyldihydrolipoyllysine (R02570, EC 2.3.1.61). Catalysed by 2-oxoglutarate dehydrogenase E2 component (dihydrolipoamide succinyltransferase): AK972_1580.

## Compounds on the reference map, across all species
CO2; Ammonia; Pyruvate; Acetyl-CoA; 2-Oxoglutarate; Glycine; Thiamin diphosphate; Succinyl-CoA; Tetrahydrofolate; 3-Methyl-2-oxobutanoic acid; 5,10-Methylenetetrahydrofolate; 4-Methyl-2-oxopentanoate; 2-Oxoadipate; Glutaryl-CoA; 2-Methylpropanoyl-CoA; (S)-3-Methyl-2-oxopentanoic acid; [Protein]-S8-aminomethyldihydrolipoyllysine; Octanoyl-CoA; Lipoylprotein; Dihydrolipoate; 3-Methylbutanoyl-CoA; Dihydrolipoylprotein; 2-(alpha-Hydroxyethyl)thiamine diphosphate; 3-Carboxy-1-hydroxypropyl-ThPP; Octanoyl-[acp]; [Dihydrolipoyllysine-residue succinyltransferase] S-glutaryldihydrolipoyllysine; Octanoic acid; Enzyme N6-(lipoyl)lysine; Enzyme N6-(dihydrolipoyl)lysine; 3-Methyl-1-hydroxybutyl-ThPP; [Dihydrolipoyllysine-residue (2-methylpropanoyl)transferase] S-(3-methylbutanoyl)dihydrolipoyllysine; 2-Methyl-1-hydroxypropyl-ThPP; [Dihydrolipoyllysine-residue (2-methylpropanoyl)transferase] S-(2-methylpropanoyl)dihydrolipoyllysine; 2-Methyl-1-hydroxybutyl-ThPP; [Dihydrolipoyllysine-residue (2-methylpropanoyl)transferase] S-(2-methylbutanoyl)dihydrolipoyllysine; (S)-2-Methylbutanoyl-CoA; Lipoyl-AMP; (R)-Lipoate; [Dihydrolipoyllysine-residue succinyltransferase] S-succinyldihydrolipoyllysine; [Dihydrolipoyllysine-residue acetyltransferase] S-acetyldihydrolipoyllysine; [Glycine cleavage system H]-N6-octanoyl-L-lysine; [Lipoyl-carrier protein E2]-N6-octanoyl-L-lysine; Dihydrolipoyl-AMP; 4-Carboxy-1-hydroxybutyryl-ThPP

## Modules complete in this genome
Glycine cleavage system (M00621)
Pyruvate oxidation, pyruvate => acetyl-CoA (M00307)
Lipoic acid biosynthesis, plants and bacteria, octanoyl-ACP => dihydrolipoyl-E2/H (M00881)

## Related pathways
Citrate cycle (TCA cycle); Fatty acid biosynthesis; Glycine, serine and threonine metabolism; Valine, leucine and isoleucine degradation; Lysine degradation; Pyruvate metabolism
